# RNA processing > pre-mRNA splicing > U2-type-intron-specific major spliceosome > U2 small nuclear ribonucleoprotein particle (snRNP) > splicing factor 3A complex

Organism: Populus trichocarpa
Source: MapMan bin assignment (PLAZA 5.0)

RNA processing > pre-mRNA splicing > U2-type-intron-specific major spliceosome > U2 small nuclear ribonucleoprotein particle (snRNP) > splicing factor 3A complex > component SF3A1 (2):
LOC7462542 LOC7486391

RNA processing > pre-mRNA splicing > U2-type-intron-specific major spliceosome > U2 small nuclear ribonucleoprotein particle (snRNP) > splicing factor 3A complex > component SF3A2 (2):
LOC18100124 LOC18106260

RNA processing > pre-mRNA splicing > U2-type-intron-specific major spliceosome > U2 small nuclear ribonucleoprotein particle (snRNP) > splicing factor 3A complex > component SF3A3 (2):
- LOC7453827 (splicing factor SF3a60 homolog)
- LOC7489842 (splicing factor SF3a60 homolog)

Identifier: 16.2.1.2.3
Parent bin: RNA processing > pre-mRNA splicing > U2-type-intron-specific major spliceosome > U2 small nuclear ribonucleoprotein particle (snRNP)
Child terms with annotated genes: RNA processing > pre-mRNA splicing > U2-type-intron-specific major spliceosome > U2 small nuclear ribonucleoprotein particle (snRNP) > splicing factor 3A complex > component SF3A1 (2); RNA processing > pre-mRNA splicing > U2-type-intron-specific major spliceosome > U2 small nuclear ribonucleoprotein particle (snRNP) > splicing factor 3A complex > component SF3A2 (2); RNA processing > pre-mRNA splicing > U2-type-intron-specific major spliceosome > U2 small nuclear ribonucleoprotein particle (snRNP) > splicing factor 3A complex > component SF3A3 (2)
